EMBL GEMs Novosphingobium capsulatum NBRC 12533: Sulfur metabolism
Organism: Novosphingobium capsulatum NBRC 12533
4 reactions and 4 genes.
The model file names no subsystems; reactions are grouped by the subsystem or pathway that their identifiers have in BiGG, VMH, KEGG or MetaCyc, so a group may be only a fragment of its pathway.

1. FMNH2 dependent monooxygenase
   Reduced FMN + O2 + Taurine -> Aminoacetaldehyde + FMN + H+ + H2O + Sulfite  (cytosol)
   Genes: WP_084390868.1

2. Aminoacetaldehyde oxidation
   Aminoacetaldehyde + H2O + Nicotinamide adenine dinucleotide -> Glycine + 2 H+ + Nicotinamide adenine dinucleotide - reduced  (cytosol)
   Genes: WP_062788517.1

3. Sulfite reductase (NADPH2), EC 1.8.1.2
   5 H+ + 3 Nicotinamide adenine dinucleotide phosphate - reduced + Sulfite -> 3 H2O + Hydrogen sulfide + 3 Nicotinamide adenine dinucleotide phosphate  (cytosol)
   Genes: WP_062784555.1 and WP_062785317.1

4. Metanesulfonate reductase  NADPH2, EC 1.8.2.2
   3 H2O + 3 Nicotinamide adenine dinucleotide phosphate + Methanethiol <-> 4 H+ + Methanesulfonate + 3 Nicotinamide adenine dinucleotide phosphate - reduced  (cytosol)

Genes: WP_062788517.1, WP_084390868.1, WP_062784555.1, WP_062785317.1